Glycerophospholipid metabolism in Brettanomyces bruxellensis (part 2 of 5)
Subsystem of Dekkera_bruxellensis (Yeast-Species-GEMs, originalModels), a genome-scale metabolic model of Brettanomyces bruxellensis. It holds 542 reactions and 36 genes.

125. PI synthase (1-18:0, 2-18:1), ER membrane, EC 2.7.8.11
   CDP-diacylglycerol (1-18:0, 2-18:1) + myo-inositol -> H+ + CMP + 1-phosphatidyl-1D-myo-inositol (1-18:0, 2-18:1)  (endoplasmic reticulum membrane)
   Genes: PIS1 [A0A3F2Y5D6_DEKBR]

126. PI synthase (1-18:1, 2-18:1), ER membrane, EC 2.7.8.11
   CDP-diacylglycerol (1-18:1, 2-18:1) + myo-inositol -> H+ + CMP + 1-phosphatidyl-1D-myo-inositol (1-18:1, 2-18:1)  (endoplasmic reticulum membrane)
   Genes: PIS1 [A0A3F2Y5D6_DEKBR]

127. PS decarboxylase (1-16:0, 2-16:1), mitochondrial membrane, EC 4.1.1.65
   H+ + phosphatidyl-L-serine (1-16:0, 2-16:1) -> CO2 + phosphatidylethanolamine (1-16:0, 2-16:1)  (mitochondrial membrane)
   Genes: PSD1 [A0A3F2XXY5_DEKBR]

128. PS decarboxylase (1-16:1, 2-16:1), mitochondrial membrane, EC 4.1.1.65
   H+ + phosphatidyl-L-serine (1-16:1, 2-16:1) -> CO2 + phosphatidylethanolamine (1-16:1, 2-16:1)  (mitochondrial membrane)
   Genes: PSD1 [A0A3F2XXY5_DEKBR]

129. PS decarboxylase (1-18:0, 2-16:1), mitochondrial membrane, EC 4.1.1.65
   H+ + phosphatidyl-L-serine (1-18:0, 2-16:1) -> CO2 + phosphatidylethanolamine (1-18:0, 2-16:1)  (mitochondrial membrane)
   Genes: PSD1 [A0A3F2XXY5_DEKBR]

130. PS decarboxylase (1-18:1, 2-16:1), mitochondrial membrane, EC 4.1.1.65
   H+ + phosphatidyl-L-serine (1-18:1, 2-16:1) -> CO2 + phosphatidylethanolamine (1-18:1, 2-16:1)  (mitochondrial membrane)
   Genes: PSD1 [A0A3F2XXY5_DEKBR]

131. PS decarboxylase (1-16:0, 2-18:1), mitochondrial membrane, EC 4.1.1.65
   H+ + phosphatidyl-L-serine (1-16:0, 2-18:1) -> CO2 + phosphatidylethanolamine (1-16:0, 2-18:1)  (mitochondrial membrane)
   Genes: PSD1 [A0A3F2XXY5_DEKBR]

132. PS decarboxylase (1-16:1, 2-18:1), mitochondrial membrane, EC 4.1.1.65
   H+ + phosphatidyl-L-serine (1-16:1, 2-18:1) -> CO2 + phosphatidylethanolamine (1-16:1, 2-18:1)  (mitochondrial membrane)
   Genes: PSD1 [A0A3F2XXY5_DEKBR]

133. PS decarboxylase (1-18:0, 2-18:1), mitochondrial membrane, EC 4.1.1.65
   H+ + phosphatidyl-L-serine (1-18:0, 2-18:1) -> CO2 + phosphatidylethanolamine (1-18:0, 2-18:1)  (mitochondrial membrane)
   Genes: PSD1 [A0A3F2XXY5_DEKBR]

134. PS decarboxylase (1-18:1, 2-18:1), mitochondrial membrane, EC 4.1.1.65
   H+ + phosphatidyl-L-serine (1-18:1, 2-18:1) -> CO2 + phosphatidylethanolamine (1-18:1, 2-18:1)  (mitochondrial membrane)
   Genes: PSD1 [A0A3F2XXY5_DEKBR]

135. PC phospholipase B (1-16:0, 2-16:1), cell envelope, EC 3.1.1.5
   phosphatidylcholine (1-16:0, 2-16:1) + H2O -> H+ + 1-acylglycerophosphocholine (16:0) + palmitoleate  (cell envelope)
   Genes: PLB1 [YMR008C]

136. LPC phospholipase B (16:0), cell envelope, EC 3.1.1.5
   H2O + 1-acylglycerophosphocholine (16:0) -> H+ + sn-glycero-3-phosphocholine + palmitate  (cell envelope)
   Genes: PLB1 [YMR008C]

137. PC phospholipase B (1-16:1, 2-16:1), cell envelope, EC 3.1.1.5
   H2O + phosphatidylcholine (1-16:1, 2-16:1) -> H+ + palmitoleate + 1-acylglycerophosphocholine (16:1)  (cell envelope)
   Genes: PLB1 [YMR008C]

138. LPC phospholipase B (16:1), cell envelope, EC 3.1.1.5
   H2O + 1-acylglycerophosphocholine (16:1) -> H+ + sn-glycero-3-phosphocholine + palmitoleate  (cell envelope)
   Genes: PLB1 [YMR008C]

139. PC phospholipase B (1-18:0, 2-16:1), cell envelope, EC 3.1.1.5
   H2O + phosphatidylcholine (1-18:0, 2-16:1) -> H+ + palmitoleate + 1-acylglycerophosphocholine (18:0)  (cell envelope)
   Genes: PLB1 [YMR008C]

140. LPC phospholipase B (18:0), cell envelope, EC 3.1.1.5
   H2O + 1-acylglycerophosphocholine (18:0) -> H+ + sn-glycero-3-phosphocholine + stearate  (cell envelope)
   Genes: PLB1 [YMR008C]

141. PC phospholipase B (1-18:1, 2-16:1), cell envelope, EC 3.1.1.5
   H2O + phosphatidylcholine (1-18:1, 2-16:1) -> H+ + palmitoleate + 1-acylglycerophosphocholine (18:1)  (cell envelope)
   Genes: PLB1 [YMR008C]

142. LPC phospholipase B (18:1), cell envelope, EC 3.1.1.5
   H2O + 1-acylglycerophosphocholine (18:1) -> H+ + sn-glycero-3-phosphocholine + oleate  (cell envelope)
   Genes: PLB1 [YMR008C]

143. PC phospholipase B (1-16:0, 2-18:1), cell envelope, EC 3.1.1.5
   H2O + phosphatidylcholine (1-16:0, 2-18:1) -> H+ + 1-acylglycerophosphocholine (16:0) + oleate  (cell envelope)
   Genes: PLB1 [YMR008C]

144. PC phospholipase B (1-16:1, 2-18:1), cell envelope, EC 3.1.1.5
   H2O + phosphatidylcholine (1-16:1, 2-18:1) -> H+ + 1-acylglycerophosphocholine (16:1) + oleate  (cell envelope)
   Genes: PLB1 [YMR008C]

145. PC phospholipase B (1-18:0, 2-18:1), cell envelope, EC 3.1.1.5
   H2O + phosphatidylcholine (1-18:0, 2-18:1) -> H+ + 1-acylglycerophosphocholine (18:0) + oleate  (cell envelope)
   Genes: PLB1 [YMR008C]

146. PC phospholipase B (1-18:1, 2-18:1), cell envelope, EC 3.1.1.5
   H2O + phosphatidylcholine (1-18:1, 2-18:1) -> H+ + 1-acylglycerophosphocholine (18:1) + oleate  (cell envelope)
   Genes: PLB1 [YMR008C]

147. PE phospholipase B (1-16:0, 2-16:1), cell envelope, EC 3.1.1.5
   H2O + phosphatidylethanolamine (1-16:0, 2-16:1) -> H+ + palmitoleate + 1-acylglycerophosphoethanolamine (16:0)  (cell envelope)
   Genes: PLB2 [A0A3F2Y7R2_DEKBR] or PLB1 [YMR008C]

148. LPE phospholipase B (16:0), cell envelope, EC 3.1.1.5
   H2O + 1-acylglycerophosphoethanolamine (16:0) -> H+ + palmitate + sn-glycero-3-phosphoethanolamine  (cell envelope)
   Genes: PLB2 [A0A3F2Y7R2_DEKBR] or PLB1 [YMR008C]

149. PE phospholipase B (1-16:1, 2-16:1), cell envelope, EC 3.1.1.5
   H2O + phosphatidylethanolamine (1-16:1, 2-16:1) -> H+ + palmitoleate + 1-acylglycerophosphoethanolamine (16:1)  (cell envelope)
   Genes: PLB2 [A0A3F2Y7R2_DEKBR] or PLB1 [YMR008C]

150. LPE phospholipase B (16:1), cell envelope, EC 3.1.1.5
   H2O + 1-acylglycerophosphoethanolamine (16:1) -> H+ + palmitoleate + sn-glycero-3-phosphoethanolamine  (cell envelope)
   Genes: PLB2 [A0A3F2Y7R2_DEKBR] or PLB1 [YMR008C]

151. PE phospholipase B (1-18:0, 2-16:1), cell envelope, EC 3.1.1.5
   H2O + phosphatidylethanolamine (1-18:0, 2-16:1) -> H+ + palmitoleate + 1-acylglycerophosphoethanolamine (18:0)  (cell envelope)
   Genes: PLB2 [A0A3F2Y7R2_DEKBR] or PLB1 [YMR008C]

152. LPE phospholipase B (18:0), cell envelope, EC 3.1.1.5
   H2O + 1-acylglycerophosphoethanolamine (18:0) -> H+ + stearate + sn-glycero-3-phosphoethanolamine  (cell envelope)
   Genes: PLB2 [A0A3F2Y7R2_DEKBR] or PLB1 [YMR008C]

153. PE phospholipase B (1-18:1, 2-16:1), cell envelope, EC 3.1.1.5
   H2O + phosphatidylethanolamine (1-18:1, 2-16:1) -> H+ + palmitoleate + 1-acylglycerophosphoethanolamine (18:1)  (cell envelope)
   Genes: PLB2 [A0A3F2Y7R2_DEKBR] or PLB1 [YMR008C]

154. LPE phospholipase B (18:1), cell envelope, EC 3.1.1.5
   H2O + 1-acylglycerophosphoethanolamine (18:1) -> H+ + oleate + sn-glycero-3-phosphoethanolamine  (cell envelope)
   Genes: PLB2 [A0A3F2Y7R2_DEKBR] or PLB1 [YMR008C]

155. PE phospholipase B (1-16:0, 2-18:1), cell envelope, EC 3.1.1.5
   H2O + phosphatidylethanolamine (1-16:0, 2-18:1) -> H+ + oleate + 1-acylglycerophosphoethanolamine (16:0)  (cell envelope)
   Genes: PLB2 [A0A3F2Y7R2_DEKBR] or PLB1 [YMR008C]

156. PE phospholipase B (1-16:1, 2-18:1), cell envelope, EC 3.1.1.5
   H2O + phosphatidylethanolamine (1-16:1, 2-18:1) -> H+ + oleate + 1-acylglycerophosphoethanolamine (16:1)  (cell envelope)
   Genes: PLB2 [A0A3F2Y7R2_DEKBR] or PLB1 [YMR008C]

157. PE phospholipase B (1-18:0, 2-18:1), cell envelope, EC 3.1.1.5
   H2O + phosphatidylethanolamine (1-18:0, 2-18:1) -> H+ + oleate + 1-acylglycerophosphoethanolamine (18:0)  (cell envelope)
   Genes: PLB2 [A0A3F2Y7R2_DEKBR] or PLB1 [YMR008C]

158. PE phospholipase B (1-18:1, 2-18:1), cell envelope, EC 3.1.1.5
   H2O + phosphatidylethanolamine (1-18:1, 2-18:1) -> H+ + oleate + 1-acylglycerophosphoethanolamine (18:1)  (cell envelope)
   Genes: PLB2 [A0A3F2Y7R2_DEKBR] or PLB1 [YMR008C]

159. PS phospholipase B (1-16:0, 2-16:1), cell envelope, EC 3.1.1.5
   H2O + phosphatidyl-L-serine (1-16:0, 2-16:1) -> H+ + palmitoleate + 1-acylglycerophosphoserine (16:0)  (cell envelope)
   Genes: PLB2 [A0A3F2Y7R2_DEKBR] or PLB3 [YOL011W]

160. LPS phospholipase B (16:0), cell envelope, EC 3.1.1.5
   H2O + 1-acylglycerophosphoserine (16:0) -> H+ + palmitate + sn-glycero-3-phosphoserine  (cell envelope)
   Genes: PLB2 [A0A3F2Y7R2_DEKBR] or PLB3 [YOL011W]

161. PS phospholipase B (1-16:1, 2-16:1), cell envelope, EC 3.1.1.5
   H2O + phosphatidyl-L-serine (1-16:1, 2-16:1) -> H+ + palmitoleate + 1-acylglycerophosphoserine (16:1)  (cell envelope)
   Genes: PLB2 [A0A3F2Y7R2_DEKBR] or PLB3 [YOL011W]

162. LPS phospholipase B (16:1), cell envelope, EC 3.1.1.5
   H2O + 1-acylglycerophosphoserine (16:1) -> H+ + palmitoleate + sn-glycero-3-phosphoserine  (cell envelope)
   Genes: PLB2 [A0A3F2Y7R2_DEKBR] or PLB3 [YOL011W]

163. PS phospholipase B (1-18:0, 2-16:1), cell envelope, EC 3.1.1.5
   H2O + phosphatidyl-L-serine (1-18:0, 2-16:1) -> H+ + palmitoleate + 1-acylglycerophosphoserine (18:0)  (cell envelope)
   Genes: PLB2 [A0A3F2Y7R2_DEKBR] or PLB3 [YOL011W]

164. LPS phospholipase B (18:0), cell envelope, EC 3.1.1.5
   H2O + 1-acylglycerophosphoserine (18:0) -> H+ + stearate + sn-glycero-3-phosphoserine  (cell envelope)
   Genes: PLB2 [A0A3F2Y7R2_DEKBR] or PLB3 [YOL011W]

165. PS phospholipase B (1-18:1, 2-16:1), cell envelope, EC 3.1.1.5
   H2O + phosphatidyl-L-serine (1-18:1, 2-16:1) -> H+ + palmitoleate + 1-acylglycerophosphoserine (18:1)  (cell envelope)
   Genes: PLB2 [A0A3F2Y7R2_DEKBR] or PLB3 [YOL011W]

166. LPS phospholipase B (18:1), cell envelope, EC 3.1.1.5
   H2O + 1-acylglycerophosphoserine (18:1) -> H+ + oleate + sn-glycero-3-phosphoserine  (cell envelope)
   Genes: PLB2 [A0A3F2Y7R2_DEKBR] or PLB3 [YOL011W]

167. PS phospholipase B (1-16:0, 2-18:1), cell envelope, EC 3.1.1.5
   H2O + phosphatidyl-L-serine (1-16:0, 2-18:1) -> H+ + oleate + 1-acylglycerophosphoserine (16:0)  (cell envelope)
   Genes: PLB2 [A0A3F2Y7R2_DEKBR] or PLB3 [YOL011W]

168. PS phospholipase B (1-16:1, 2-18:1), cell envelope, EC 3.1.1.5
   H2O + phosphatidyl-L-serine (1-16:1, 2-18:1) -> H+ + oleate + 1-acylglycerophosphoserine (16:1)  (cell envelope)
   Genes: PLB2 [A0A3F2Y7R2_DEKBR] or PLB3 [YOL011W]

169. PS phospholipase B (1-18:0, 2-18:1), cell envelope, EC 3.1.1.5
   H2O + phosphatidyl-L-serine (1-18:0, 2-18:1) -> H+ + oleate + 1-acylglycerophosphoserine (18:0)  (cell envelope)
   Genes: PLB2 [A0A3F2Y7R2_DEKBR] or PLB3 [YOL011W]

170. PS phospholipase B (1-18:1, 2-18:1), cell envelope, EC 3.1.1.5
   H2O + phosphatidyl-L-serine (1-18:1, 2-18:1) -> H+ + oleate + 1-acylglycerophosphoserine (18:1)  (cell envelope)
   Genes: PLB2 [A0A3F2Y7R2_DEKBR] or PLB3 [YOL011W]

171. PI phospholipase B (1-16:0, 2-16:1), cell envelope, EC 3.1.1.5
   1-phosphatidyl-1D-myo-inositol (1-16:0, 2-16:1) + H2O -> H+ + palmitoleate + 1-acylglycerophosphoinositol (16:0)  (cell envelope)
   Genes: PLB3 [YOL011W]

172. LPI phospholipase B (16:0), cell envelope, EC 3.1.1.5
   H2O + 1-acylglycerophosphoinositol (16:0) -> H+ + palmitate + 1-(sn-glycero-3-phospho)-1D-myo-inositol  (cell envelope)
   Genes: PLB3 [YOL011W]

173. PI phospholipase B (1-16:1, 2-16:1), cell envelope, EC 3.1.1.5
   1-phosphatidyl-1D-myo-inositol (1-16:1, 2-16:1) + H2O -> H+ + palmitoleate + 1-acylglycerophosphoinositol (16:1)  (cell envelope)
   Genes: PLB3 [YOL011W]

174. LPI phospholipase B (16:1), cell envelope, EC 3.1.1.5
   H2O + 1-acylglycerophosphoinositol (16:1) -> H+ + palmitoleate + 1-(sn-glycero-3-phospho)-1D-myo-inositol  (cell envelope)
   Genes: PLB3 [YOL011W]

175. PI phospholipase B (1-18:0, 2-16:1), cell envelope, EC 3.1.1.5
   1-phosphatidyl-1D-myo-inositol (1-18:0, 2-16:1) + H2O -> H+ + palmitoleate + 1-acylglycerophosphoinositol (18:0)  (cell envelope)
   Genes: PLB3 [YOL011W]

176. LPI phospholipase B (18:0), cell envelope, EC 3.1.1.5
   H2O + 1-acylglycerophosphoinositol (18:0) -> H+ + stearate + 1-(sn-glycero-3-phospho)-1D-myo-inositol  (cell envelope)
   Genes: PLB3 [YOL011W]

177. PI phospholipase B (1-18:1, 2-16:1), cell envelope, EC 3.1.1.5
   1-phosphatidyl-1D-myo-inositol (1-18:1, 2-16:1) + H2O -> H+ + palmitoleate + 1-acylglycerophosphoinositol (18:1)  (cell envelope)
   Genes: PLB3 [YOL011W]

178. LPI phospholipase B (18:1), cell envelope, EC 3.1.1.5
   H2O + 1-acylglycerophosphoinositol (18:1) -> H+ + oleate + 1-(sn-glycero-3-phospho)-1D-myo-inositol  (cell envelope)
   Genes: PLB3 [YOL011W]

179. PI phospholipase B (1-16:0, 2-18:1), cell envelope, EC 3.1.1.5
   1-phosphatidyl-1D-myo-inositol (1-16:0, 2-18:1) + H2O -> H+ + oleate + 1-acylglycerophosphoinositol (16:0)  (cell envelope)
   Genes: PLB3 [YOL011W]

180. PI phospholipase B (1-16:1, 2-18:1), cell envelope, EC 3.1.1.5
   1-phosphatidyl-1D-myo-inositol (1-16:1, 2-18:1) + H2O -> H+ + oleate + 1-acylglycerophosphoinositol (16:1)  (cell envelope)
   Genes: PLB3 [YOL011W]

181. PI phospholipase B (1-18:0, 2-18:1), cell envelope, EC 3.1.1.5
   1-phosphatidyl-1D-myo-inositol (1-18:0, 2-18:1) + H2O -> H+ + oleate + 1-acylglycerophosphoinositol (18:0)  (cell envelope)
   Genes: PLB3 [YOL011W]

182. PI phospholipase B (1-18:1, 2-18:1), cell envelope, EC 3.1.1.5
   1-phosphatidyl-1D-myo-inositol (1-18:1, 2-18:1) + H2O -> H+ + oleate + 1-acylglycerophosphoinositol (18:1)  (cell envelope)
   Genes: PLB3 [YOL011W]

183. PC phospholipase D (1-16:0, 2-16:1), cell envelope, EC 3.1.4.4
   phosphatidylcholine (1-16:0, 2-16:1) + H2O -> choline + H+ + phosphatidate (1-16:0, 2-16:1)  (cell envelope)
   Genes: SPO14 [Dekkera_bruxellensis@Seq_5304]

184. PC phospholipase D (1-16:1, 2-16:1), cell envelope, EC 3.1.4.4
   H2O + phosphatidylcholine (1-16:1, 2-16:1) -> choline + H+ + phosphatidate (1-16:1, 2-16:1)  (cell envelope)
   Genes: SPO14 [Dekkera_bruxellensis@Seq_5304]

185. PC phospholipase D (1-18:0, 2-16:1), cell envelope, EC 3.1.4.4
   H2O + phosphatidylcholine (1-18:0, 2-16:1) -> choline + H+ + phosphatidate (1-18:0, 2-16:1)  (cell envelope)
   Genes: SPO14 [Dekkera_bruxellensis@Seq_5304]

186. PC phospholipase D (1-18:1, 2-16:1), cell envelope, EC 3.1.4.4
   H2O + phosphatidylcholine (1-18:1, 2-16:1) -> choline + H+ + phosphatidate (1-18:1, 2-16:1)  (cell envelope)
   Genes: SPO14 [Dekkera_bruxellensis@Seq_5304]

187. PC phospholipase D (1-16:0, 2-18:1), cell envelope, EC 3.1.4.4
   H2O + phosphatidylcholine (1-16:0, 2-18:1) -> choline + H+ + phosphatidate (1-16:0, 2-18:1)  (cell envelope)
   Genes: SPO14 [Dekkera_bruxellensis@Seq_5304]

188. PC phospholipase D (1-16:1, 2-18:1), cell envelope, EC 3.1.4.4
   H2O + phosphatidylcholine (1-16:1, 2-18:1) -> choline + H+ + phosphatidate (1-16:1, 2-18:1)  (cell envelope)
   Genes: SPO14 [Dekkera_bruxellensis@Seq_5304]

189. PC phospholipase D (1-18:0, 2-18:1), cell envelope, EC 3.1.4.4
   H2O + phosphatidylcholine (1-18:0, 2-18:1) -> choline + H+ + phosphatidate (1-18:0, 2-18:1)  (cell envelope)
   Genes: SPO14 [Dekkera_bruxellensis@Seq_5304]

190. PC phospholipase D (1-18:1, 2-18:1), cell envelope, EC 3.1.4.4
   H2O + phosphatidylcholine (1-18:1, 2-18:1) -> choline + H+ + phosphatidate (1-18:1, 2-18:1)  (cell envelope)
   Genes: SPO14 [Dekkera_bruxellensis@Seq_5304]

191. DGPP phosphatase (1-16:0, 2-16:1), vacuolar membrane, EC 3.1.3.4, 3.1.3.81
   H2O + 1,2-diacylglycerol 3-diphosphate (1-16:0, 2-16:1) -> phosphatidate (1-16:0, 2-16:1) + phosphate + H+  (vacuolar membrane)
   Genes: DPP1 [A0A3F2YA23_DEKBR]

192. PA phosphatase (1-16:0, 2-16:1), vacuolar membrane, EC 3.1.3.4, 3.1.3.81
   phosphatidate (1-16:0, 2-16:1) + H2O -> phosphate + diglyceride (1-16:0, 2-16:1)  (vacuolar membrane)
   Genes: DPP1 [A0A3F2YA23_DEKBR]

193. DGPP phosphatase (1-16:1, 2-16:1), vacuolar membrane, EC 3.1.3.4, 3.1.3.81
   H2O + 1,2-diacylglycerol 3-diphosphate (1-16:1, 2-16:1) -> phosphate + phosphatidate (1-16:1, 2-16:1) + H+  (vacuolar membrane)
   Genes: DPP1 [A0A3F2YA23_DEKBR]

194. PA phosphatase (1-16:1, 2-16:1), vacuolar membrane, EC 3.1.3.4, 3.1.3.81
   H2O + phosphatidate (1-16:1, 2-16:1) -> phosphate + diglyceride (1-16:1, 2-16:1)  (vacuolar membrane)
   Genes: DPP1 [A0A3F2YA23_DEKBR]

195. DGPP phosphatase (1-18:0, 2-16:1), vacuolar membrane, EC 3.1.3.4, 3.1.3.81
   H2O + 1,2-diacylglycerol 3-diphosphate (1-18:0, 2-16:1) -> phosphate + phosphatidate (1-18:0, 2-16:1) + H+  (vacuolar membrane)
   Genes: DPP1 [A0A3F2YA23_DEKBR]

196. PA phosphatase (1-18:0, 2-16:1), vacuolar membrane, EC 3.1.3.4, 3.1.3.81
   H2O + phosphatidate (1-18:0, 2-16:1) -> phosphate + diglyceride (1-18:0, 2-16:1)  (vacuolar membrane)
   Genes: DPP1 [A0A3F2YA23_DEKBR]

197. DGPP phosphatase (1-18:1, 2-16:1), vacuolar membrane, EC 3.1.3.4, 3.1.3.81
   H2O + 1,2-diacylglycerol 3-diphosphate (1-18:1, 2-16:1) -> phosphate + phosphatidate (1-18:1, 2-16:1) + H+  (vacuolar membrane)
   Genes: DPP1 [A0A3F2YA23_DEKBR]

198. PA phosphatase (1-18:1, 2-16:1), vacuolar membrane, EC 3.1.3.4, 3.1.3.81
   H2O + phosphatidate (1-18:1, 2-16:1) -> phosphate + diglyceride (1-18:1, 2-16:1)  (vacuolar membrane)
   Genes: DPP1 [A0A3F2YA23_DEKBR]

199. DGPP phosphatase (1-16:0, 2-18:1), vacuolar membrane, EC 3.1.3.4, 3.1.3.81
   H2O + 1,2-diacylglycerol 3-diphosphate (1-16:0, 2-18:1) -> phosphate + phosphatidate (1-16:0, 2-18:1) + H+  (vacuolar membrane)
   Genes: DPP1 [A0A3F2YA23_DEKBR]

200. PA phosphatase (1-16:0, 2-18:1), vacuolar membrane, EC 3.1.3.4, 3.1.3.81
   H2O + phosphatidate (1-16:0, 2-18:1) -> phosphate + diglyceride (1-16:0, 2-18:1)  (vacuolar membrane)
   Genes: DPP1 [A0A3F2YA23_DEKBR]

201. DGPP phosphatase (1-16:1, 2-18:1), vacuolar membrane, EC 3.1.3.4, 3.1.3.81
   H2O + 1,2-diacylglycerol 3-diphosphate (1-16:1, 2-18:1) -> phosphate + phosphatidate (1-16:1, 2-18:1) + H+  (vacuolar membrane)
   Genes: DPP1 [A0A3F2YA23_DEKBR]

202. PA phosphatase (1-16:1, 2-18:1), vacuolar membrane, EC 3.1.3.4, 3.1.3.81
   H2O + phosphatidate (1-16:1, 2-18:1) -> phosphate + diglyceride (1-16:1, 2-18:1)  (vacuolar membrane)
   Genes: DPP1 [A0A3F2YA23_DEKBR]

203. DGPP phosphatase (1-18:0, 2-18:1), vacuolar membrane, EC 3.1.3.4, 3.1.3.81
   H2O + 1,2-diacylglycerol 3-diphosphate (1-18:0, 2-18:1) -> phosphate + phosphatidate (1-18:0, 2-18:1) + H+  (vacuolar membrane)
   Genes: DPP1 [A0A3F2YA23_DEKBR]

204. PA phosphatase (1-18:0, 2-18:1), vacuolar membrane, EC 3.1.3.4, 3.1.3.81
   H2O + phosphatidate (1-18:0, 2-18:1) -> phosphate + diglyceride (1-18:0, 2-18:1)  (vacuolar membrane)
   Genes: DPP1 [A0A3F2YA23_DEKBR]

205. DGPP phosphatase (1-18:1, 2-18:1), vacuolar membrane, EC 3.1.3.4, 3.1.3.81
   H2O + 1,2-diacylglycerol 3-diphosphate (1-18:1, 2-18:1) -> phosphate + phosphatidate (1-18:1, 2-18:1) + H+  (vacuolar membrane)
   Genes: DPP1 [A0A3F2YA23_DEKBR]

206. PA phosphatase (1-18:1, 2-18:1), vacuolar membrane, EC 3.1.3.4, 3.1.3.81
   H2O + phosphatidate (1-18:1, 2-18:1) -> phosphate + diglyceride (1-18:1, 2-18:1)  (vacuolar membrane)
   Genes: DPP1 [A0A3F2YA23_DEKBR]

207. lysoPA phosphatase (16:0), vacuolar membrane, EC 3.1.3.4, 3.1.3.81
   H2O + 1-acyl-sn-glycerol 3-phosphate (16:0) -> phosphate + 1-monoglyceride (16:0)  (vacuolar membrane)
   Genes: DPP1 [A0A3F2YA23_DEKBR]

208. lysoPA phosphatase (16:1), vacuolar membrane, EC 3.1.3.4, 3.1.3.81
   H2O + 1-acyl-sn-glycerol 3-phosphate (16:1) -> phosphate + 1-monoglyceride (16:1)  (vacuolar membrane)
   Genes: DPP1 [A0A3F2YA23_DEKBR]

209. lysoPA phosphatase (18:0), vacuolar membrane, EC 3.1.3.4, 3.1.3.81
   H2O + 1-acyl-sn-glycerol 3-phosphate (18:0) -> phosphate + 1-monoglyceride (18:0)  (vacuolar membrane)
   Genes: DPP1 [A0A3F2YA23_DEKBR]

210. lysoPA phosphatase (18:1), vacuolar membrane, EC 3.1.3.4, 3.1.3.81
   H2O + 1-acyl-sn-glycerol 3-phosphate (18:1) -> phosphate + 1-monoglyceride (18:1)  (vacuolar membrane)
   Genes: DPP1 [A0A3F2YA23_DEKBR]

211. TAG lipase (1-16:0, 2-16:1, 3-16:0), lipid particle, EC 3.1.1.-, 3.1.1.3
   triglyceride (1-16:0, 2-16:1, 3-16:0) + H2O -> H+ + palmitate + diglyceride (1-16:0, 2-16:1)  (lipid particle)
   Genes: LDH1 [A0A3F2Y7W8_DEKBR] or TGL4 [YKR089C] or TGL3 [A0A3F2Y911_DEKBR]

212. TAG lipase (1-16:0, 2-16:1, 3-16:1), lipid particle, EC 3.1.1.-, 3.1.1.3
   triglyceride (1-16:0, 2-16:1, 3-16:1) + H2O -> H+ + palmitoleate + diglyceride (1-16:0, 2-16:1)  (lipid particle)
   Genes: LDH1 [A0A3F2Y7W8_DEKBR] or TGL4 [YKR089C] or TGL3 [A0A3F2Y911_DEKBR]

213. TAG lipase (1-16:0, 2-16:1, 3-18:0), lipid particle, EC 3.1.1.-, 3.1.1.3
   triglyceride (1-16:0, 2-16:1, 3-18:0) + H2O -> H+ + stearate + diglyceride (1-16:0, 2-16:1)  (lipid particle)
   Genes: LDH1 [A0A3F2Y7W8_DEKBR] or TGL4 [YKR089C] or TGL3 [A0A3F2Y911_DEKBR]

214. TAG lipase (1-16:0, 2-16:1, 3-18:1), lipid particle, EC 3.1.1.-, 3.1.1.3
   triglyceride (1-16:0, 2-16:1, 3-18:1) + H2O -> H+ + oleate + diglyceride (1-16:0, 2-16:1)  (lipid particle)
   Genes: LDH1 [A0A3F2Y7W8_DEKBR] or TGL4 [YKR089C] or TGL3 [A0A3F2Y911_DEKBR]

215. TAG lipase (1-16:1, 2-16:1, 3-16:0), lipid particle, EC 3.1.1.-, 3.1.1.3
   triglyceride (1-16:1, 2-16:1, 3-16:0) + H2O -> H+ + palmitate + diglyceride (1-16:1, 2-16:1)  (lipid particle)
   Genes: LDH1 [A0A3F2Y7W8_DEKBR] or TGL4 [YKR089C] or TGL3 [A0A3F2Y911_DEKBR]

216. TAG lipase (1-16:1, 2-16:1, 3-16:1), lipid particle, EC 3.1.1.-, 3.1.1.3
   triglyceride (1-16:1, 2-16:1, 3-16:1) + H2O -> H+ + palmitoleate + diglyceride (1-16:1, 2-16:1)  (lipid particle)
   Genes: LDH1 [A0A3F2Y7W8_DEKBR] or TGL4 [YKR089C] or TGL3 [A0A3F2Y911_DEKBR]

217. TAG lipase (1-16:1, 2-16:1, 3-18:0), lipid particle, EC 3.1.1.-, 3.1.1.3
   triglyceride (1-16:1, 2-16:1, 3-18:0) + H2O -> H+ + stearate + diglyceride (1-16:1, 2-16:1)  (lipid particle)
   Genes: LDH1 [A0A3F2Y7W8_DEKBR] or TGL4 [YKR089C] or TGL3 [A0A3F2Y911_DEKBR]

218. TAG lipase (1-16:1, 2-16:1, 3-18:1), lipid particle, EC 3.1.1.-, 3.1.1.3
   triglyceride (1-16:1, 2-16:1, 3-18:1) + H2O -> H+ + oleate + diglyceride (1-16:1, 2-16:1)  (lipid particle)
   Genes: LDH1 [A0A3F2Y7W8_DEKBR] or TGL4 [YKR089C] or TGL3 [A0A3F2Y911_DEKBR]

219. TAG lipase (1-18:0, 2-16:1, 3-16:0), lipid particle, EC 3.1.1.-, 3.1.1.3
   triglyceride (1-18:0, 2-16:1, 3-16:0) + H2O -> H+ + palmitate + diglyceride (1-18:0, 2-16:1)  (lipid particle)
   Genes: LDH1 [A0A3F2Y7W8_DEKBR] or TGL4 [YKR089C] or TGL3 [A0A3F2Y911_DEKBR]

220. TAG lipase (1-18:0, 2-16:1, 3-16:1), lipid particle, EC 3.1.1.-, 3.1.1.3
   triglyceride (1-18:0, 2-16:1, 3-16:1) + H2O -> H+ + palmitoleate + diglyceride (1-18:0, 2-16:1)  (lipid particle)
   Genes: LDH1 [A0A3F2Y7W8_DEKBR] or TGL4 [YKR089C] or TGL3 [A0A3F2Y911_DEKBR]

221. TAG lipase (1-18:0, 2-16:1, 3-18:0), lipid particle, EC 3.1.1.-, 3.1.1.3
   triglyceride (1-18:0, 2-16:1, 3-18:0) + H2O -> H+ + stearate + diglyceride (1-18:0, 2-16:1)  (lipid particle)
   Genes: LDH1 [A0A3F2Y7W8_DEKBR] or TGL4 [YKR089C] or TGL3 [A0A3F2Y911_DEKBR]

222. TAG lipase (1-18:0, 2-16:1, 3-18:1), lipid particle, EC 3.1.1.-, 3.1.1.3
   triglyceride (1-18:0, 2-16:1, 3-18:1) + H2O -> H+ + oleate + diglyceride (1-18:0, 2-16:1)  (lipid particle)
   Genes: LDH1 [A0A3F2Y7W8_DEKBR] or TGL4 [YKR089C] or TGL3 [A0A3F2Y911_DEKBR]

223. TAG lipase (1-18:1, 2-16:1, 3-16:0), lipid particle, EC 3.1.1.-, 3.1.1.3
   triglyceride (1-18:1, 2-16:1, 3-16:0) + H2O -> H+ + palmitate + diglyceride (1-18:1, 2-16:1)  (lipid particle)
   Genes: LDH1 [A0A3F2Y7W8_DEKBR] or TGL4 [YKR089C] or TGL3 [A0A3F2Y911_DEKBR]

224. TAG lipase (1-18:1, 2-16:1, 3-16:1), lipid particle, EC 3.1.1.-, 3.1.1.3
   triglyceride (1-18:1, 2-16:1, 3-16:1) + H2O -> H+ + palmitoleate + diglyceride (1-18:1, 2-16:1)  (lipid particle)
   Genes: LDH1 [A0A3F2Y7W8_DEKBR] or TGL4 [YKR089C] or TGL3 [A0A3F2Y911_DEKBR]

225. TAG lipase (1-18:1, 2-16:1, 3-18:0), lipid particle, EC 3.1.1.-, 3.1.1.3
   triglyceride (1-18:1, 2-16:1, 3-18:0) + H2O -> H+ + stearate + diglyceride (1-18:1, 2-16:1)  (lipid particle)
   Genes: LDH1 [A0A3F2Y7W8_DEKBR] or TGL4 [YKR089C] or TGL3 [A0A3F2Y911_DEKBR]

226. TAG lipase (1-18:1, 2-16:1, 3-18:1), lipid particle, EC 3.1.1.-, 3.1.1.3
   triglyceride (1-18:1, 2-16:1, 3-18:1) + H2O -> H+ + oleate + diglyceride (1-18:1, 2-16:1)  (lipid particle)
   Genes: LDH1 [A0A3F2Y7W8_DEKBR] or TGL4 [YKR089C] or TGL3 [A0A3F2Y911_DEKBR]

227. TAG lipase (1-16:0, 2-18:1, 3-16:0), lipid particle, EC 3.1.1.-, 3.1.1.3
   triglyceride (1-16:0, 2-18:1, 3-16:0) + H2O -> H+ + palmitate + diglyceride (1-16:0, 2-18:1)  (lipid particle)
   Genes: LDH1 [A0A3F2Y7W8_DEKBR] or TGL4 [YKR089C] or TGL3 [A0A3F2Y911_DEKBR]

228. TAG lipase (1-16:0, 2-18:1, 3-16:1), lipid particle, EC 3.1.1.-, 3.1.1.3
   triglyceride (1-16:0, 2-18:1, 3-16:1) + H2O -> H+ + palmitoleate + diglyceride (1-16:0, 2-18:1)  (lipid particle)
   Genes: LDH1 [A0A3F2Y7W8_DEKBR] or TGL4 [YKR089C] or TGL3 [A0A3F2Y911_DEKBR]

229. TAG lipase (1-16:0, 2-18:1, 3-18:0), lipid particle, EC 3.1.1.-, 3.1.1.3
   triglyceride (1-16:0, 2-18:1, 3-18:0) + H2O -> H+ + stearate + diglyceride (1-16:0, 2-18:1)  (lipid particle)
   Genes: LDH1 [A0A3F2Y7W8_DEKBR] or TGL4 [YKR089C] or TGL3 [A0A3F2Y911_DEKBR]

230. TAG lipase (1-16:0, 2-18:1, 3-18:1), lipid particle, EC 3.1.1.-, 3.1.1.3
   triglyceride (1-16:0, 2-18:1, 3-18:1) + H2O -> H+ + oleate + diglyceride (1-16:0, 2-18:1)  (lipid particle)
   Genes: LDH1 [A0A3F2Y7W8_DEKBR] or TGL4 [YKR089C] or TGL3 [A0A3F2Y911_DEKBR]

231. TAG lipase (1-16:1, 2-18:1, 3-16:0), lipid particle, EC 3.1.1.-, 3.1.1.3
   triglyceride (1-16:1, 2-18:1, 3-16:0) + H2O -> H+ + palmitate + diglyceride (1-16:1, 2-18:1)  (lipid particle)
   Genes: LDH1 [A0A3F2Y7W8_DEKBR] or TGL4 [YKR089C] or TGL3 [A0A3F2Y911_DEKBR]

232. TAG lipase (1-16:1, 2-18:1, 3-16:1), lipid particle, EC 3.1.1.-, 3.1.1.3
   triglyceride (1-16:1, 2-18:1, 3-16:1) + H2O -> H+ + palmitoleate + diglyceride (1-16:1, 2-18:1)  (lipid particle)
   Genes: LDH1 [A0A3F2Y7W8_DEKBR] or TGL4 [YKR089C] or TGL3 [A0A3F2Y911_DEKBR]

233. TAG lipase (1-16:1, 2-18:1, 3-18:0), lipid particle, EC 3.1.1.-, 3.1.1.3
   triglyceride (1-16:1, 2-18:1, 3-18:0) + H2O -> H+ + stearate + diglyceride (1-16:1, 2-18:1)  (lipid particle)
   Genes: LDH1 [A0A3F2Y7W8_DEKBR] or TGL4 [YKR089C] or TGL3 [A0A3F2Y911_DEKBR]

234. TAG lipase (1-16:1, 2-18:1, 3-18:1), lipid particle, EC 3.1.1.-, 3.1.1.3
   triglyceride (1-16:1, 2-18:1, 3-18:1) + H2O -> H+ + oleate + diglyceride (1-16:1, 2-18:1)  (lipid particle)
   Genes: LDH1 [A0A3F2Y7W8_DEKBR] or TGL4 [YKR089C] or TGL3 [A0A3F2Y911_DEKBR]

235. TAG lipase (1-18:0, 2-18:1, 3-16:0), lipid particle, EC 3.1.1.-, 3.1.1.3
   triglyceride (1-18:0, 2-18:1, 3-16:0) + H2O -> H+ + palmitate + diglyceride (1-18:0, 2-18:1)  (lipid particle)
   Genes: LDH1 [A0A3F2Y7W8_DEKBR] or TGL4 [YKR089C] or TGL3 [A0A3F2Y911_DEKBR]

236. TAG lipase (1-18:0, 2-18:1, 3-16:1), lipid particle, EC 3.1.1.-, 3.1.1.3
   triglyceride (1-18:0, 2-18:1, 3-16:1) + H2O -> H+ + palmitoleate + diglyceride (1-18:0, 2-18:1)  (lipid particle)
   Genes: LDH1 [A0A3F2Y7W8_DEKBR] or TGL4 [YKR089C] or TGL3 [A0A3F2Y911_DEKBR]

237. TAG lipase (1-18:0, 2-18:1, 3-18:0), lipid particle, EC 3.1.1.-, 3.1.1.3
   triglyceride (1-18:0, 2-18:1, 3-18:0) + H2O -> H+ + stearate + diglyceride (1-18:0, 2-18:1)  (lipid particle)
   Genes: LDH1 [A0A3F2Y7W8_DEKBR] or TGL4 [YKR089C] or TGL3 [A0A3F2Y911_DEKBR]

238. TAG lipase (1-18:0, 2-18:1, 3-18:1), lipid particle, EC 3.1.1.-, 3.1.1.3
   triglyceride (1-18:0, 2-18:1, 3-18:1) + H2O -> H+ + oleate + diglyceride (1-18:0, 2-18:1)  (lipid particle)
   Genes: LDH1 [A0A3F2Y7W8_DEKBR] or TGL4 [YKR089C] or TGL3 [A0A3F2Y911_DEKBR]

239. TAG lipase (1-18:1, 2-18:1, 3-16:0), lipid particle, EC 3.1.1.-, 3.1.1.3
   triglyceride (1-18:1, 2-18:1, 3-16:0) + H2O -> H+ + palmitate + diglyceride (1-18:1, 2-18:1)  (lipid particle)
   Genes: LDH1 [A0A3F2Y7W8_DEKBR] or TGL4 [YKR089C] or TGL3 [A0A3F2Y911_DEKBR]

240. TAG lipase (1-18:1, 2-18:1, 3-16:1), lipid particle, EC 3.1.1.-, 3.1.1.3
   triglyceride (1-18:1, 2-18:1, 3-16:1) + H2O -> H+ + palmitoleate + diglyceride (1-18:1, 2-18:1)  (lipid particle)
   Genes: LDH1 [A0A3F2Y7W8_DEKBR] or TGL4 [YKR089C] or TGL3 [A0A3F2Y911_DEKBR]

241. TAG lipase (1-18:1, 2-18:1, 3-18:0), lipid particle, EC 3.1.1.-, 3.1.1.3
   triglyceride (1-18:1, 2-18:1, 3-18:0) + H2O -> H+ + stearate + diglyceride (1-18:1, 2-18:1)  (lipid particle)
   Genes: LDH1 [A0A3F2Y7W8_DEKBR] or TGL4 [YKR089C] or TGL3 [A0A3F2Y911_DEKBR]

242. TAG lipase (1-18:1, 2-18:1, 3-18:1), lipid particle, EC 3.1.1.-, 3.1.1.3
   triglyceride (1-18:1, 2-18:1, 3-18:1) + H2O -> H+ + oleate + diglyceride (1-18:1, 2-18:1)  (lipid particle)
   Genes: LDH1 [A0A3F2Y7W8_DEKBR] or TGL4 [YKR089C] or TGL3 [A0A3F2Y911_DEKBR]

243. PC phospholipase A2 (1-16:0, 2-16:1), lipid particle, EC 3.1.1.3
   H2O + phosphatidylcholine (1-16:0, 2-16:1) -> H+ + palmitoleate + 1-acylglycerophosphocholine (16:0)  (lipid particle)
   Genes: TGL4 [YKR089C]

244. PC phospholipase A2 (1-16:1, 2-16:1), lipid particle, EC 3.1.1.3
   H2O + phosphatidylcholine (1-16:1, 2-16:1) -> H+ + palmitoleate + 1-acylglycerophosphocholine (16:1)  (lipid particle)
   Genes: TGL4 [YKR089C]

245. PC phospholipase A2 (1-18:0, 2-16:1), lipid particle, EC 3.1.1.3
   H2O + phosphatidylcholine (1-18:0, 2-16:1) -> H+ + palmitoleate + 1-acylglycerophosphocholine (18:0)  (lipid particle)
   Genes: TGL4 [YKR089C]

246. PC phospholipase A2 (1-18:1, 2-16:1), lipid particle, EC 3.1.1.3
   H2O + phosphatidylcholine (1-18:1, 2-16:1) -> H+ + palmitoleate + 1-acylglycerophosphocholine (18:1)  (lipid particle)
   Genes: TGL4 [YKR089C]

247. PC phospholipase A2 (1-16:0, 2-18:1), lipid particle, EC 3.1.1.3
   H2O + phosphatidylcholine (1-16:0, 2-18:1) -> H+ + oleate + 1-acylglycerophosphocholine (16:0)  (lipid particle)
   Genes: TGL4 [YKR089C]

248. PC phospholipase A2 (1-16:1, 2-18:1), lipid particle, EC 3.1.1.3
   H2O + phosphatidylcholine (1-16:1, 2-18:1) -> H+ + oleate + 1-acylglycerophosphocholine (16:1)  (lipid particle)
   Genes: TGL4 [YKR089C]

249. PC phospholipase A2 (1-18:0, 2-18:1), lipid particle, EC 3.1.1.3
   H2O + phosphatidylcholine (1-18:0, 2-18:1) -> H+ + oleate + 1-acylglycerophosphocholine (18:0)  (lipid particle)
   Genes: TGL4 [YKR089C]

250. PC phospholipase A2 (1-18:1, 2-18:1), lipid particle, EC 3.1.1.3
   H2O + phosphatidylcholine (1-18:1, 2-18:1) -> H+ + oleate + 1-acylglycerophosphocholine (18:1)  (lipid particle)
   Genes: TGL4 [YKR089C]

251. PE phospholipase A2 (1-16:0, 2-16:1), lipid particle, EC 3.1.1.3
   H2O + phosphatidylethanolamine (1-16:0, 2-16:1) -> H+ + palmitoleate + 1-acylglycerophosphoethanolamine (16:0)  (lipid particle)
   Genes: TGL4 [YKR089C]

252. PE phospholipase A2 (1-16:1, 2-16:1), lipid particle, EC 3.1.1.3
   H2O + phosphatidylethanolamine (1-16:1, 2-16:1) -> H+ + palmitoleate + 1-acylglycerophosphoethanolamine (16:1)  (lipid particle)
   Genes: TGL4 [YKR089C]

253. PE phospholipase A2 (1-18:0, 2-16:1), lipid particle, EC 3.1.1.3
   H2O + phosphatidylethanolamine (1-18:0, 2-16:1) -> H+ + palmitoleate + 1-acylglycerophosphoethanolamine (18:0)  (lipid particle)
   Genes: TGL4 [YKR089C]

254. PE phospholipase A2 (1-18:1, 2-16:1), lipid particle, EC 3.1.1.3
   H2O + phosphatidylethanolamine (1-18:1, 2-16:1) -> H+ + palmitoleate + 1-acylglycerophosphoethanolamine (18:1)  (lipid particle)
   Genes: TGL4 [YKR089C]

255. PE phospholipase A2 (1-16:0, 2-18:1), lipid particle, EC 3.1.1.3
   H2O + phosphatidylethanolamine (1-16:0, 2-18:1) -> H+ + oleate + 1-acylglycerophosphoethanolamine (16:0)  (lipid particle)
   Genes: TGL4 [YKR089C]

256. PE phospholipase A2 (1-16:1, 2-18:1), lipid particle, EC 3.1.1.3
   H2O + phosphatidylethanolamine (1-16:1, 2-18:1) -> H+ + oleate + 1-acylglycerophosphoethanolamine (16:1)  (lipid particle)
   Genes: TGL4 [YKR089C]

257. PE phospholipase A2 (1-18:0, 2-18:1), lipid particle, EC 3.1.1.3
   H2O + phosphatidylethanolamine (1-18:0, 2-18:1) -> H+ + oleate + 1-acylglycerophosphoethanolamine (18:0)  (lipid particle)
   Genes: TGL4 [YKR089C]